# Chromatin organisation > nucleosome remodeling > SWR1 chromatin remodeling complex > SWR1/NuA4-complexes shared module > recruitment factor component SWC4

Organism: Aegilops tauschii
Source: MapMan bin assignment (PLAZA 5.0)

Genes assigned to this bin (1):
- AET1Gv20871600

Identifier: 12.4.4.7.3
Parent bin: Chromatin organisation > nucleosome remodeling > SWR1 chromatin remodeling complex > SWR1/NuA4-complexes shared module
